A KEGG organism pathway
Organism: Klebsiella michiganensis E718 (Prokaryotes > Bacteria > Enterobacteria > Klebsiella)
The steps and any description are KEGG's general ones. This genome's genes are matched to them by orthology.

Genes
  A225_4647: DNA mismatch repair protein MutS [K03555]
  A225_0439: DNA mismatch repair protein MutL [K03572]
  A225_4792: DNA mismatch repair endonuclease MutH [K03573]
  A225_0185: ATP-dependent DNA helicase UvrD/PcrA [K03657; EC 5.6.2.4]
  A225_3831: Exodeoxyribonuclease I [K01141; EC 3.1.11.1]
  A225_4359: Exodeoxyribonuclease VII large subunit [K03601; EC 3.1.11.6]
  A225_1253: Exodeoxyribonuclease VII small subunit [K03602; EC 3.1.11.6]
  A225_3656: Exodeoxyribonuclease X [K10857; EC 3.1.11.-]
  A225_4914: Single-stranded-DNA-specific exonuclease RecJ [K07462; EC 3.1.-.-]
  A225_0335: Single-stranded DNA-binding protein [K03111]
  A225_1451: putative single stranded DNA-binding protein [K03111]
  A225_1014: DNA polymerase III alpha subunit [K02337; EC 2.7.7.7]
  A225_5787: DNA polymerase III beta subunit [K02338; EC 2.7.7.7]
  A225_1335: DNA polymerase III subunits gamma and tau [K02343; EC 2.7.7.7]
  A225_1670: DNA polymerase III delta subunit [K02340; EC 2.7.7.7]
  A225_2317: DNA polymerase III delta prime subunit [K02341; EC 2.7.7.7]
  A225_1048: DNA polymerase III epsilon subunit [K02342; EC 2.7.7.7]
  A225_3655: DNA polymerase III theta subunit [K02345; EC 2.7.7.7]
  A225_NDM1p0210: DNA polymerase III theta subunit [K02345; EC 2.7.7.7]
  A225_0541: DNA polymerase III chi subunit [K02339; EC 2.7.7.7]
  A225_0757: DNA polymerase III psi subunit [K02344; EC 2.7.7.7]
  A225_4273: DNA ligase [K01972; EC 6.5.1.2]
  A225_5669: DNA ligase [K01972; EC 6.5.1.2]
  A225_3784: Methyl-directed repair DNA adenine methylase [K06223; EC 2.1.1.72]
  A225_5380: Methyl-directed repair DNA adenine methylase [K06223; EC 2.1.1.72]

Name of this pathway: Mismatch repair - Klebsiella michiganensis E718
KEGG pathway koe03430
Class: Genetic Information Processing > Replication and repair

DNA mismatch repair (MMR) is a highly conserved biological pathway that plays a key role in maintaining genomic stability. MMR corrects DNA mismatches generated during DNA replication, thereby preventing mutations from becoming permanent in dividing cells. MMR also suppresses homologous recombination and was recently shown to play a role in DNA damage signaling. Defects in MMR are associated with genome-wide instability, predisposition to certain types of cancer including HNPCC, resistance to certain chemotherapeutic agents, and abnormalities in meiosis and sterility in mammalian systems. The Escherichia coli MMR pathway has been extensively studied and is well characterized. In E. coli, the mismatch-activated MutS-MutL-ATP complex licenses MutH to incise the nearest unmethylated GATC sequence. UvrD and an exonuclease generate a gap. This gap is filled by pol III and DNA ligase. The GATC sites are then methylated by Dam. Several human MMR proteins have been identified based on their homology to E. coli MMR proteins. These include human homologs of MutS and MutL. Although E. coli MutS and MutL proteins are homodimers, human MutS and MutL homologs are heterodimers. The role of hemimethylated dGATC sites as a signal for strand discrimination is not conserved from E. coli to human. Human MMR is presumed to be nick-directed in vivo, and is thought to discriminate daughter and template strands using a strand-specific nick.
